Pantoea agglomerans LS1

Carbohydrate-active enzymes of this genome, by CAZy family (locus or protein name [GenBank protein]).
Taxonomy ID: 549
Lineage: cellular organisms; Bacteria; Pseudomonadati; Pseudomonadota; Gammaproteobacteria; Enterobacterales; Erwiniaceae; Pantoea; group; Pantoea agglomerans
Glycoside Hydrolases (GH) in 46 proteins; GlycosylTransferases (GT) in 56 proteins; Carbohydrate Esterases (CE) in 3 proteins; Carbohydrate-Binding Modules (CBM) in 9 proteins

GH1 (5): QQL37_03905 [XVK41688.1]; QQL37_12150 [XVK39714.1]; QQL37_03815 [XVK41670.1]; QQL37_20000 (AscB) [XVK43259.1]; QQL37_19535 [XVK43174.1]
GH1+GT4 (1): QQL37_14280 [XVK40097.1]
GH2 (1): QQL37_15170 [XVK40269.1]
GH3 (2): QQL37_11850 (NagZ) [XVK39656.1]; QQL37_13495 (BglX) [XVK39960.1]
GH8 (1): QQL37_18765 [XVK40909.1]
GH13 (3): QQL37_01740 [XVK41287.1]; QQL37_07655 (AmyA) [XVK42372.1]; QQL37_10320 (TreY) [XVK39388.1]
GH15 (2): QQL37_13535 [XVK39967.1]; QQL37_09480 [XVK39231.1]
GH20 (2): QQL37_13510 [XVK39962.1]; QQL37_17080 [XVK40614.1]
GH23 (5): QQL37_16435 (SltY) [XVK40501.1]; QQL37_11620 (EmtA) [XVK39616.1]; QQL37_03585 (MltC) [XVK41627.1]; QQL37_04855 (MltF) [XVK41853.1]; QQL37_11085 [XVK39523.1]
GH24 (1): QQL37_15305 [XVK40294.1]
GH28 (2): QQL37_17630 [XVK42846.1]; QQL37_15920 [XVK40404.1]
GH31 (1): QQL37_03385 [XVK41589.1]
GH32 (1): QQL37_22350 [XVK43409.1]
GH37 (2): QQL37_11545 (TreA) [XVK39605.1]; QQL37_03490 (TreF) [XVK42724.1]
GH42 (1): QQL37_21195 [XVK43019.1]
GH43 (1): QQL37_16005 [XVK40418.1]
GH53 (1): QQL37_21200 [XVK43020.1]
GH73 (1): QQL37_11980 (FlgJ) [XVK39681.1]
GH77 (2): QQL37_01715 (MalQ) [XVK41283.1]; QQL37_20560 (MalQ) [XVK42900.1]
GH102 (1): QQL37_04030 (MltA) [XVK41708.1]
GH103 (1): QQL37_04305 (MltB) [XVK41761.1]
GH105 (1): QQL37_11880 [XVK39661.1]
GH186 (2): QQL37_06080 [XVK42077.1]; QQL37_12135 [XVK42799.1]
GT1 (1): QQL37_20765 [XVK42938.1]
GT2 (11): QQL37_12770 [XVK39824.1]; QQL37_18785 (BcsA) [XVK40913.1]; QQL37_18735 (BcsA) [XVK40903.1]; QQL37_07575 [XVK42356.1]; QQL37_21975 (ArnC) [XVK43488.1]; QQL37_12205 [XVK39725.1]; QQL37_00625 [XVK41080.1]; QQL37_06625 [XVK42179.1]; QQL37_06630 [XVK42180.1]; QQL37_12130 (MdoH) [XVK39711.1]; QQL37_00605 [XVK41076.1]
GT4 (7): QQL37_06650 [XVK42184.1]; QQL37_03670 [XVK42725.1]; QQL37_00615 [XVK41078.1]; QQL37_06720 [XVK42198.1]; QQL37_06715 [XVK42197.1]; QQL37_06635 [XVK42181.1]; QQL37_00670 [XVK41088.1]
GT4+GT2+GT4 (1): QQL37_06700 [XVK42194.1]
GT5 (1): QQL37_01635 (GlgA) [XVK41268.1]
GT8 (2): QQL37_06940 [XVK42238.1]; QQL37_00630 [XVK41081.1]
GT9 (5): QQL37_11680 [XVK39626.1]; QQL37_00645 (RfaF) [XVK41084.1]; QQL37_00620 (RfaQ) [XVK41079.1]; QQL37_11690 [XVK39628.1]; QQL37_00640 (RfaC) [XVK41083.1]
GT17 (1): QQL37_07600 [XVK42361.1]
GT19 (1): QQL37_15665 (LpxB) [XVK40356.1]
GT20 (2): QQL37_07795 (OtsA) [XVK42399.1]; QQL37_19665 [XVK43197.1]
GT25 (1): QQL37_07685 [XVK42378.1]
GT26 (1): QQL37_18605 (WecG) [XVK40878.1]
GT28 (1): QQL37_16105 (MurG) [XVK40438.1]
GT30 (1): QQL37_00610 (WaaA) [XVK41077.1]
GT35 (3): QQL37_01710 (MalP) [XVK41282.1]; QQL37_01640 (GlgP) [XVK41269.1]; QQL37_20555 (MalP) [XVK42899.1]
GT51 (4): QQL37_04960 (PbpC) [XVK41873.1]; QQL37_15815 (MrcB) [XVK40384.1]; QQL37_17435 (MtgA) [XVK40677.1]; QQL37_01815 (MrcA) [XVK41302.1]
GT56 (1): QQL37_18615 [XVK40880.1]
GT81 (1): QQL37_07465 [XVK42335.1]
GT83 (1): QQL37_21960 (ArnT) [XVK43485.1]
GT84+GH189+GH94 (1): QQL37_02970 [XVK41514.1]
GT101 (1): QQL37_09665 [XVK39263.1]
GT119 (2): QQL37_14150 (MrdB) [XVK42815.1]; QQL37_16110 (FtsW) [XVK40439.1]
GT120 (1): QQL37_18610 (WzyE) [XVK40879.1]
GT121 (1): QQL37_03675 [XVK41644.1]
GT122 (1): QQL37_06620 [XVK42178.1]
GTnc (1): QQL37_09455 [XVK39226.1]
CE4 (1): QQL37_15490 (PuuE) [XVK40329.1]
CE9 (1): QQL37_14005 (NagA) [XVK40052.1]
CE11 (1): QQL37_16075 (LpxC) [XVK40432.1]
CBM48+GH13 (4): QQL37_10325 (GlgX) [XVK39389.1]; QQL37_10315 (TreZ) [XVK39387.1]; QQL37_01625 (GlgX) [XVK41266.1]; QQL37_01620 (GlgB) [XVK41265.1]
CBM50 (4): QQL37_14935 (LysM) [XVK40223.1]; QQL37_08005 (MepM) [XVK42439.1]; QQL37_07405 [XVK42324.1]; QQL37_04260 (NlpD) [XVK41753.1]
CBM50+CBM50 (1): QQL37_02550 (AmiB) [XVK41437.1]